Organism: Secale cereale
Source: MapMan bin assignment (PLAZA 5.0)

Genes assigned to this bin (4):
GWHGASIY011761, GWHGASIY015546, GWHGASIY039661, GWHGASIY013830

MapMan bin: RNA biosynthesis > transcriptional regulation > B3  transcription factor superfamily > transcription factor (LAV-ABI3)
Identifier: 15.5.5.5
Parent bin: RNA biosynthesis > transcriptional regulation > B3  transcription factor superfamily
